Fe-Mo cofactor biosynthesis in Frankia alni ACN14a

Class: Cofactor biosynthesis. Proteins placed by automatic annotation (unreviewed entries).

Other members. Genes: nifE (FRAAL6810, Q0RAV7), nifB (FRAAL6803, Q0RAW4)
